# Phytohormone action > strigolactone > biosynthesis > carotenoid cleavage dioxygenase (CCD7)

Organism: Tarenaya hassleriana
Source: MapMan bin assignment (PLAZA 5.0)

Genes assigned to this bin (1):
- THA.LOC104817203

Identifier: 11.9.1.2
Parent bin: Phytohormone action > strigolactone > biosynthesis
